Target: Optc
Organism: Rattus norvegicus (translated from human by orthology)
Identifier: A0A096MK02

Regulation collected from pathway and interaction resources:
1. Binding partners, no direction known: Crk [DOMINO, SPIKE; PMID 17474147]